Fatty acid biosynthesis - Methanosarcina mazei C16
KEGG pathway mmac00061
Organism: Methanosarcina mazei C16 (Prokaryotes > Archaea > Methanobacteriota > Methanosarcina)
Derived from the reference map by orthology, which does not show that the pathway is active here.
Class: Metabolism > Lipid metabolism

Reactions:
* Acetoacetyl-[acp] <=> (3R)-3-Hydroxybutanoyl-[acyl-carrier protein]. (3R)-3-Hydroxybutanoyl-[acyl-carrier protein] + NADP+ <=> Acetoacetyl-[acp] + NADPH + H+ (R04533, EC 1.1.1.100). Catalysed by 3-oxoacyl-[acyl-carrier protein] reductase: MSMAC_2810.
* 3-Oxohexanoyl-[acp] <=> (3R)-3-Hydroxyhexanoyl-[acyl-carrier protein]. (3R)-3-Hydroxyhexanoyl-[acyl-carrier protein] + NADP+ <=> 3-Oxohexanoyl-[acp] + NADPH + H+ (R04953, EC 1.1.1.100). Catalysed by 3-oxoacyl-[acyl-carrier protein] reductase: MSMAC_2810.
* 3-Oxooctanoyl-[acp] <=> (3R)-3-Hydroxyoctanoyl-[acyl-carrier protein]. (3R)-3-Hydroxyoctanoyl-[acyl-carrier protein] + NADP+ <=> 3-Oxooctanoyl-[acp] + NADPH + H+ (R04536, EC 1.1.1.100). Catalysed by 3-oxoacyl-[acyl-carrier protein] reductase: MSMAC_2810.
* 3-Oxodecanoyl-[acp] <=> (3R)-3-Hydroxydecanoyl-[acyl-carrier protein]. (3R)-3-Hydroxydecanoyl-[acyl-carrier protein] + NADP+ <=> 3-Oxodecanoyl-[acp] + NADPH (R04534, EC 1.1.1.100). Catalysed by 3-oxoacyl-[acyl-carrier protein] reductase: MSMAC_2810.
* 3-Oxododecanoyl-[acp] <=> (3R)-3-Hydroxydodecanoyl-[acyl-carrier protein]. (3R)-3-Hydroxydodecanoyl-[acyl-carrier protein] + NADP+ <=> 3-Oxododecanoyl-[acp] + NADPH + H+ (R04964, EC 1.1.1.100). Catalysed by 3-oxoacyl-[acyl-carrier protein] reductase: MSMAC_2810.
* 3-Oxotetradecanoyl-[acp] <=> (3R)-3-Hydroxytetradecanoyl-[acyl-carrier protein]. (3R)-3-Hydroxytetradecanoyl-[acyl-carrier protein] + NADP+ <=> 3-Oxotetradecanoyl-[acp] + NADPH + H+ (R04566, EC 1.1.1.100). Catalysed by 3-oxoacyl-[acyl-carrier protein] reductase: MSMAC_2810.
* 3-Oxohexadecanoyl-[acp] <=> (3R)-3-Hydroxypalmitoyl-[acyl-carrier protein]. (3R)-3-Hydroxypalmitoyl-[acyl-carrier protein] + NADP+ <=> 3-Oxohexadecanoyl-[acp] + NADPH + H+ (R04543, EC 1.1.1.100). Catalysed by 3-oxoacyl-[acyl-carrier protein] reductase: MSMAC_2810.
* 3-Oxoacyl-[acyl-carrier protein] <=> (3R)-3-Hydroxyacyl-[acyl-carrier protein]. (3R)-3-Hydroxyacyl-[acyl-carrier protein] + NADP+ <=> 3-Oxoacyl-[acyl-carrier protein] + NADPH + H+ (R02767, EC 1.1.1.100). Catalysed by 3-oxoacyl-[acyl-carrier protein] reductase: MSMAC_2810.
* 3-Oxostearoyl-[acp] <=> (3R)-3-Hydroxyoctadecanoyl-[acyl-carrier protein]. 3-Oxostearoyl-[acp] + NADPH + H+ <=> (3R)-3-Hydroxyoctadecanoyl-[acyl-carrier protein] + NADP+ (R07763, EC 1.1.1.100). Catalysed by 3-oxoacyl-[acyl-carrier protein] reductase: MSMAC_2810.
